A KEGG organism pathway
Organism: Opisthocomus hoazin (hoatzin) (Eukaryotes > Animals > Birds > other Neoaves)
Derived from the reference map by orthology, which does not show that the pathway is active here.

## Genes
CD4 (104327158): T-cell surface glycoprotein CD4-like [K06454]
104336462: C-C chemokine receptor type 5-like [K04180]
104336565: C-C chemokine receptor type 2-like [K04180]
CXCR4 (104333267): C-X-C chemokine receptor type 4 [K04189]
104335143: hepatic lectin-like [K06563]

The pathway described above: Virion - Human immunodeficiency virus - Opisthocomus hoazin (hoatzin)
KEGG pathway oha03260
Class: Genetic Information Processing > Information processing in viruses
